EMBL GEMs Photobacterium ganghwense DSM 22954: Purine and Pyrimidine Biosynthesis
Organism: Photobacterium ganghwense DSM 22954
25 reactions and 29 genes.
The model file names no subsystems; reactions are grouped by the subsystem or pathway that their identifiers have in BiGG, VMH, KEGG or MetaCyc, so a group may be only a fragment of its pathway.

1. Phosphoribosylaminoimidazole carboxylase (mutase rxn) (AIRC3), EC 5.4.99.18
   5-amino-1-(5-phospho-D-ribosyl)imidazole-4-carboxylate <-> 5-phosphoribosyl-5-carboxyaminoimidazole  (cytosol)
   Genes: WP_047887463.1

2. Aspartate carbamoyltransferase (ASPCT), EC 2.1.3.2
   L-Aspartate + Carbamoyl phosphate -> N-Carbamoyl-L-aspartate + H+ + Phosphate  (cytosol)
   Genes: WP_047883738.1 or (WP_047883737.1 and WP_047883738.1)

3. Dihydroorotase (DHORTS), EC 3.5.2.3
   (S)-Dihydroorotate + H2O <-> N-Carbamoyl-L-aspartate + H+  (cytosol)
   Genes: WP_047883474.1 or WP_047884101.1

4. CTP synthase (glutamine) (CTPS2), EC 6.3.4.2
   ATP + L-Glutamine + H2O + UTP -> ADP + CTP + L-Glutamate + 2 H+ + Phosphate  (cytosol)
   Genes: WP_047886860.1

5. Dihydoorotic acid dehydrogenase (quinone8) (DHORD2)
   (S)-Dihydroorotate + Ubiquinone-8 -> Orotate + Ubiquinol-8  (cytosol)
   Genes: WP_047886709.1

6. Orotate phosphoribosyltransferase (ORPT), EC 2.4.2.10
   Orotidine 5'-phosphate + Diphosphate <-> Orotate + 5-Phospho-alpha-D-ribose 1-diphosphate  (cytosol)
   Genes: WP_047887232.1

7. Glutamine phosphoribosyldiphosphate amidotransferase (GLUPRT), EC 2.4.2.14
   L-Glutamine + H2O + 5-Phospho-alpha-D-ribose 1-diphosphate -> L-Glutamate + Diphosphate + 5-Phospho-beta-D-ribosylamine  (cytosol)
   Genes: WP_047887548.1

8. Phosphoribosylglycinamide synthase (PRAGSr), EC 6.3.4.13
   ATP + Glycine + 5-Phospho-beta-D-ribosylamine <-> ADP + N1-(5-Phospho-D-ribosyl)glycinamide + H+ + Phosphate  (cytosol)
   Genes: WP_047885281.1

9. Phosphoribosylglycinamide formyltransferase (GARFT), EC 2.1.2.2
   10-Formyltetrahydrofolate + N1-(5-Phospho-D-ribosyl)glycinamide <-> N2-Formyl-N1-(5-phospho-D-ribosyl)glycinamide + H+ + 5,6,7,8-Tetrahydrofolate  (cytosol)
   Genes: WP_047886804.1

10. Phosphoribosylformylglycinamidine synthase (PRFGS), EC 6.3.5.3
   ATP + N2-Formyl-N1-(5-phospho-D-ribosyl)glycinamide + L-Glutamine + H2O -> ADP + 2-(Formamido)-N1-(5-phospho-D-ribosyl)acetamidine + L-Glutamate + H+ + Phosphate  (cytosol)
   Genes: WP_047883943.1

11. Phosphoribosylaminoimidazole synthase (PRAIS), EC 6.3.3.1
   ATP + 2-(Formamido)-N1-(5-phospho-D-ribosyl)acetamidine -> ADP + 5-amino-1-(5-phospho-D-ribosyl)imidazole + 2 H+ + Phosphate  (cytosol)
   Genes: WP_047886803.1

12. Phosphoribosylaminoimidazole carboxylase (AIRC2), EC 6.3.4.18
   5-amino-1-(5-phospho-D-ribosyl)imidazole + ATP + Bicarbonate -> 5-phosphoribosyl-5-carboxyaminoimidazole + ADP + H+ + Phosphate  (cytosol)
   Genes: WP_047887464.1

13. Phosphoribosylaminoimidazolecarboxamide formyltransferase (AICART), EC 2.1.2.3
   10-Formyltetrahydrofolate + 5-Amino-1-(5-Phospho-D-ribosyl)imidazole-4-carboxamide <-> 5-Formamido-1-(5-phospho-D-ribosyl)imidazole-4-carboxamide + 5,6,7,8-Tetrahydrofolate  (cytosol)
   Genes: WP_047885280.1

14. IMP cyclohydrolase (IMPC), EC 3.5.4.10
   H2O + IMP <-> 5-Formamido-1-(5-phospho-D-ribosyl)imidazole-4-carboxamide  (cytosol)
   Genes: WP_047885280.1

15. GAR transformylase-T (GART), EC 2.1.2.-
   ATP + Formate + N1-(5-Phospho-D-ribosyl)glycinamide -> ADP + N2-Formyl-N1-(5-phospho-D-ribosyl)glycinamide + H+ + Phosphate  (cytosol)
   Genes: WP_047886670.1

16. Dihydroorotic acid (menaquinone-8) (DHORD5)
   (S)-Dihydroorotate + Menaquinone 8 -> Menaquinol 8 + Orotate  (cytosol)
   Genes: WP_047886709.1

17. Orotidine-5'-phosphate decarboxylase (OMPDC), EC 4.1.1.23
   H+ + Orotidine 5'-phosphate -> CO2 + UMP  (cytosol)
   Genes: WP_047883352.1

18. Phosphoribosylaminoimidazolesuccinocarboxamide synthase (PRASCSi), EC 6.3.2.6
   5-amino-1-(5-phospho-D-ribosyl)imidazole-4-carboxylate + L-Aspartate + ATP -> (S)-2-[5-Amino-1-(5-phospho-D-ribosyl)imidazole-4-carboxamido]succinate + ADP + H+ + Phosphate  (cytosol)
   Genes: WP_047883584.1

19. Adenylosuccinate lyase (ADSL2r), EC 4.3.2.2
   (S)-2-[5-Amino-1-(5-phospho-D-ribosyl)imidazole-4-carboxamido]succinate <-> 5-Amino-1-(5-Phospho-D-ribosyl)imidazole-4-carboxamide + Fumarate  (cytosol)
   Genes: WP_047884067.1

20. Adenylsuccinate lyase (ADSL1r), EC 4.3.2.2
   N6-(1,2-Dicarboxyethyl)-AMP <-> AMP + Fumarate  (cytosol)
   Genes: WP_047884067.1

21. Adenylosuccinate synthase (ADSS), EC 6.3.4.4
   L-Aspartate + GTP + IMP -> N6-(1,2-Dicarboxyethyl)-AMP + GDP + 2 H+ + Phosphate  (cytosol)
   Genes: WP_047887594.1 or WP_047887853.1

22. GMP reductase (GMPR), EC 1.7.1.7
   GMP + 2 H+ + NADPH -> IMP + NADP+ + Ammonium  (cytosol)
   Genes: WP_047885855.1

23. IMP dehydrogenase (IMPD), EC 1.1.1.205
   H2O + IMP + NAD+ -> H+ + NADH + Xanthosine 5'-phosphate  (cytosol)
   Genes: WP_047883418.1 or WP_047883969.1 or WP_047884643.1

24. GMP synthase (GMPS), EC 6.3.5.2
   ATP + Ammonium + Xanthosine 5'-phosphate -> AMP + GMP + 2 H+ + Diphosphate  (cytosol)
   Genes: WP_047884674.1 or WP_047884755.1 or WP_047886123.1

25. GMP synthase (GMPS2), EC 6.3.5.2
   ATP + L-Glutamine + H2O + Xanthosine 5'-phosphate -> AMP + L-Glutamate + GMP + 2 H+ + Diphosphate  (cytosol)
   Genes: WP_047883968.1 or WP_047884674.1 or WP_047884755.1 or WP_047886123.1